Target: CNTNAP3
Organism: Homo sapiens
Evidence: text mining, prediction, high-throughput screens or automatic expansion of pathway diagrams; not curated as such by hand
Identifier: Q9BZ76
Protein name: Contactin-associated protein-like 3

Text-mined or predicted regulation:
Transcription factors without a cited paper, each regulates transcription of CNTNAP3: EP300 [ENCODE-distal]